# Coenzyme metabolism > iron-sulfur cluster assembly machinery > mitochondrial ISC system > assembly phase > frataxin

Organism: Fragaria vesca
Source: MapMan bin assignment (PLAZA 5.0)

Genes assigned to this bin (1):
- FvH4_6g44280

Identifier: 7.11.2.1.3
Parent bin: Coenzyme metabolism > iron-sulfur cluster assembly machinery > mitochondrial ISC system > assembly phase
